Ligand: SELP
Organism: Equus caballus

Receptors in cell-cell communication lists:
ICAM1: listed by ConnectomeDB2025; inferred from the human pair; PMID 14507735